Chromatin organisation > nucleosome remodeling > other chromatin remodeling activities > SMARCAL1-like group > chromatin remodeling factor (SMARCAL1)
Chenopodium quinoa, MapMan bin assignment (PLAZA 5.0)

Identifier: 12.4.8.4.1
Parent bin: Chromatin organisation > nucleosome remodeling > other chromatin remodeling activities > SMARCAL1-like group

Genes assigned to this bin (2):
- LOC110700660 (DNA annealing helicase and endonuclease ZRANB3-like)
- LOC110726387 (DNA annealing helicase and endonuclease ZRANB3-like)
